EMBL GEMs Croceicoccus marinus E4A9: Membrane Metabolism
Organism: Croceicoccus marinus E4A9
11 reactions and 1 gene.
The model file names no subsystems; reactions are grouped by the subsystem or pathway that their identifiers have in BiGG, VMH, KEGG or MetaCyc, so a group may be only a fragment of its pathway.

- 3 H+ + (S)-Methylmalonyl-CoA + 2 Nicotinamide adenine dinucleotide phosphate - reduced + Arachidic acid => CO2 + Coenzyme A + H2O + 2 Nicotinamide adenine dinucleotide phosphate + Methyl behenic acid in the cytosol. FASm220, encoded by WP_066842954.1.
- 3 H+ + (S)-Methylmalonyl-CoA + 2 Nicotinamide adenine dinucleotide phosphate - reduced + Methyl behenic acid => CO2 + Coenzyme A + H2O + 2 Nicotinamide adenine dinucleotide phosphate + Dimethyl lignoceric acid in the cytosol. FASm240, encoded by WP_066842954.1.
- 3 H+ + (S)-Methylmalonyl-CoA + 2 Nicotinamide adenine dinucleotide phosphate - reduced + Dimethyl lignoceric acid => CO2 + Coenzyme A + H2O + 2 Nicotinamide adenine dinucleotide phosphate + Tri-methyl hexacosanoate in the cytosol. FASm260, encoded by WP_066842954.1.
- 3 H+ + (S)-Methylmalonyl-CoA + 2 Nicotinamide adenine dinucleotide phosphate - reduced + Tri-methyl hexacosanoate => CO2 + Coenzyme A + H2O + 2 Nicotinamide adenine dinucleotide phosphate + Tetra-methyl octacosanoate in the cytosol. FASm280, encoded by WP_066842954.1.
- 2 H+ + 2 Tetra-methyl octacosanoate + Phthiocerol A => 2 H2O + Phthiocerol dimycocerosate A (Mtb) in the cytosol. PDIMAS, no gene assigned.
- 5 L Glutamyl L alanine => L-Alanine + 5-Oxoproline in the cytosol. GGLUCT2, no gene assigned.
- Acyl carrier protein + Arachidyl coenzyme A <=> Coenzyme A + Eicosanoyl-ACP (n-C20:0) in the cytosol. ARACHTA, no gene assigned.
- 14 H+ + 2 Malonyl-CoA + 2 (S)-Methylmalonyl-CoA + 10 Nicotinamide adenine dinucleotide phosphate - reduced + Eicosanoyl-ACP (n-C20:0) => 2 CO2 + 4 Coenzyme A + 5 H2O + 10 Nicotinamide adenine dinucleotide phosphate + Phthiocerol precursor bound ACP in the cytosol. PREPTHS, no gene assigned.
- H2O + Phthiocerol precursor bound ACP => Acyl carrier protein + H+ + Phthiocerol precursor in the cytosol. PREPHACPH, no gene assigned.
- H+ + Phthiocerol precursor => CO2 + Phthiodolone in the cytosol. PHTHDLS, no gene assigned.
- S-Adenosyl-L-methionine + Nicotinamide adenine dinucleotide phosphate - reduced + Phthiodolone => S-Adenosyl-L-homocysteine + Nicotinamide adenine dinucleotide phosphate + Phthiocerol A in the cytosol. PHTHS, no gene assigned.